Non-phosphorylated Entner-Doudoroff pathway in Actinobacillus suis ATCC 33415

Genome GCF_000739435.1 (Gammaproteobacteria); 4 of 11 orthologous groups present.

- Gnl, Gluconolactonase (COG3386; EC 3.1.1.17): ASU1_RS10275 (WP_015674294.1, 147 aa)
  D-glucono-1,5-lactone + H2O = D-gluconate + H(+)
- GntK, Gluconate kinase (COG3265; EC 2.7.1.12): ASU1_RS09505 (WP_015674160.1, 170 aa)
  D-gluconate + ATP = 6-phospho-D-gluconate + ADP + H(+)
- GntF, Gluconate kinase (COG1070; EC 2.7.1.12): ASU1_RS02120 (WP_014991195.1, 532 aa), ASU1_RS08260 (WP_014992297.1, 481 aa)
  D-gluconate + ATP = 6-phospho-D-gluconate + ADP + H(+)
- GarK, Glycerate 2-kinase (COG1929; EC 2.7.1.165): ASU1_RS06540 (WP_014991988.1, 377 aa)
  (R)-glycerate + ATP = (2R)-2-phosphoglycerate + ADP + H(+)
Not found in this genome: Gdh (COG1063), Gld (COG2303), Gad (COG4948), CutA (COG1529), CutB (COG1319), CutC (COG2080), GckA (COG2379)
